Organism: Vitreoscilla filiformis ATCC 15551, genome GCF_002222655.1 (Betaproteobacteria); 17 of 23 orthologous groups of one pathway present.

- AroG1, 3-deoxy-D-arabino-heptulosonate 7-phosphate (DAHP) synthase (COG0722; EC 2.5.1.54): VITFI_RS05675 (WP_089416141.1, 372 aa)
- AroB, 3-dehydroquinate synthetase (COG0337; EC 4.2.3.4): VITFI_RS01420 (WP_089415482.1, 364 aa)
- AroQ, 3-dehydroquinate dehydratase (COG0757; EC 4.2.1.10): VITFI_RS16435 (WP_089418240.1, 147 aa)
- AroE, Shikimate 5-dehydrogenase (COG0169; EC 1.1.1.25): VITFI_RS15395 (WP_198301520.1, 289 aa), VITFI_RS16410 (WP_089418435.1, 304 aa)
- AroK, Shikimate kinase (COG0703; EC 2.7.1.71): VITFI_RS01425 (WP_089415483.1, 177 aa), VITFI_RS07935 (WP_089418035.1, 305 aa)
- AroA, 5-enolpyruvylshikimate-3-phosphate synthase (COG0128; EC 2.5.1.19): VITFI_RS11955 (WP_089417153.1, 678 aa)
- AroC, Chorismate synthase (COG0082; EC 4.2.3.5): VITFI_RS12460 (WP_089417232.1, 366 aa)
- PheA, Chorismate mutase (COG1605; EC 5.4.99.5): VITFI_RS11965 (WP_089417155.1, 373 aa)
- PheA2, Prephenate dehydratase (COG0077; EC 4.2.1.51): VITFI_RS11965 (WP_089417155.1, 373 aa)
- TyrA, Prephenate dehydrogenase (COG0287; EC 1.3.1.12): VITFI_RS11960 (WP_198301454.1, 298 aa)
- TrpE, Anthranilate/para-aminobenzoate synthases component I (COG0147): VITFI_RS03895 (WP_089415872.1, 492 aa), VITFI_RS10750 (WP_089416952.1, 629 aa)
- PabA, Anthranilate/para-aminobenzoate synthase component II (glutamine amidotransferase) (COG0512): VITFI_RS03910 (WP_089415875.1, 194 aa)
- TrpD, Anthranilate phosphoribosyltransferase glycosyltransferase domain (COG0547; EC 2.4.2.18): VITFI_RS03920 (WP_089415877.1, 346 aa), VITFI_RS04955 (WP_089416054.1, 308 aa)
- TrpF, Phosphoribosylanthranilate isomerase (COG0135; EC 5.3.1.24): VITFI_RS14625 (WP_198301508.1, 219 aa)
- TrpC, Indole-3-glycerol phosphate synthase (COG0134; EC 4.1.1.48): VITFI_RS03925 (WP_089415878.1, 265 aa)
- TrpA, Tryptophan synthase alpha chain (COG0159; EC 4.2.1.20): VITFI_RS14615 (WP_089417595.1, 270 aa)
- TrpB2, Predicted alternative tryptophan synthase beta-subunit (paralog of TrpB) (COG1350; EC 4.2.1.20): VITFI_RS07870 (WP_089416477.1, 456 aa)
Not found in this genome: AroGA (COG2876), AroG2 (COG3200), AroD (COG0710), AroK2 (COG1685), AroH (COG4401), TrpB (COG0133)

Pathway or system: Aromatic amino acid biosynthesis.
